Organism: Oryza alta
Source: MapMan bin assignment (PLAZA 5.0)

Genes assigned to this bin (2):
- GWHGAZTO032728
- GWHGAZTO081771

MapMan bin: Cytoskeleton organisation > actin and tubulin folding > CCT chaperonin folding complex > subunit zeta (CCT6)
Identifier: 20.3.1.6
Parent bin: Cytoskeleton organisation > actin and tubulin folding > CCT chaperonin folding complex
